# Retinol metabolism - Leguminivora glycinivorella (soybean pod borer)
KEGG pathway lgly00830
Organism: Leguminivora glycinivorella (soybean pod borer) (Eukaryotes > Animals > Insects > Lepidoptera)
The steps and any description are KEGG's general ones. This genome's genes are matched to them by orthology.
Class: Metabolism > Metabolism of cofactors and vitamins

[Reactions]
  Retinoate => all-trans-Retinoyl-beta-glucuronide. Retinoate + UDP-glucuronate <=> all-trans-Retinoyl-beta-glucuronide + UDP (R02902, EC 2.4.1.17). Catalysed by glucuronosyltransferase: 125225916, 125227612, 125227742, 125228846, 125230002, 125230261, 125230367, 125230437, 125230644, UGT46A2 (125231511), 125231777, 125231781, 125231959, 125233103, 125233464, 125233546, UGT44A1 (125235337), 125235392, 125235577, 125238939, 125238979, 125239780, 125239911, 125240528, 125240633, 125242064.
  11-cis-Retinol => 11-cis-Retinyl palmitate. Palmitoyl-CoA + 11-cis-Retinol <=> CoA + 11-cis-Retinyl palmitate (R08381, EC 2.3.1.76). Catalysed by diacylglycerol O-acyltransferase 1: mdy (125227554).
  9-cis-Retinol <=> 9-cis-Retinal. 9-cis-Retinol + NADP+ <=> 9-cis-Retinal + NADPH + H+ (R08383, EC 1.1.1.-). Catalysed by dehydrogenase/reductase SDR family member 4: Dhrs4 (125231829); retinol dehydrogenase 12: 125224683, 125224701, 125232891, 125236323, 125241370, 125241371, 125241593.
  Retinol <=> Retinal. Retinol + NAD+ <=> Retinal + NADH + H+ (R02124, EC 1.1.1.1, 1.1.1.105). Catalysed by S-(hydroxymethyl)glutathione dehydrogenase / alcohol dehydrogenase: Fdh (125231699); all-trans-retinol dehydrogenase (NAD+): 125225286, 125225494, 125225818, 125225819, 125230945, 125231134.
  Retinol => Retinyl ester. Acyl-CoA + Retinol <=> CoA + Retinyl ester (R02366, EC 2.3.1.76). Catalysed by diacylglycerol O-acyltransferase 1: mdy.
  Retinol <=> Retinyl palmitate. Palmitoyl-CoA + Retinol <=> CoA + Retinyl palmitate (R02367, EC 2.3.1.76). Catalysed by diacylglycerol O-acyltransferase 1: mdy.
  Retinol <=> Retinal. Retinol + NADP+ <=> Retinal + NADPH + H+ (R08379, EC 1.1.1.300). Catalysed by dehydrogenase/reductase SDR family member 4: Dhrs4; retinol dehydrogenase 12: 125224683, 125224701, 125232891, 125236323, 125241370, 125241371, 125241593; retinol dehydrogenase 13: 125232455.
